Formaldehyde degradation in Photobacterium andalusiense

Class: One-carbon metabolism. Proteins placed by automatic annotation (unreviewed entries).

Sub-pathway: formate from formaldehyde (glutathione route)
Step 1 of 3: S-(hydroxymethyl)glutathione synthase (EC 4.4.1.22). Genes: gfa_1 (PAND9192_01091, A0A1Y6MAI2), gfa_2 (PAND9192_01092, A0A1Y6MCU1)
  S-(hydroxymethyl)glutathione = glutathione + formaldehyde [RHEA:22488]
